Glutathione biosynthesis in Erwinia tracheiphila

Class: Sulfur metabolism. Proteins placed by automatic annotation (unreviewed entries).

Sub-pathway: glutathione from L-cysteine and L-glutamate
Step 1 of 2: glutamate--cysteine ligase (EC 6.3.2.2). Genes: gshA (SY86_23725, A0A0M2KAU5)
  L-cysteine + L-glutamate + ATP = gamma-L-glutamyl-L-cysteine + ADP + phosphate + H(+) [RHEA:13285]
Step 2 of 2: glutathione synthase (EC 6.3.2.3). Genes: gshB (SY86_08635, A0A0M2K975)
  gamma-L-glutamyl-L-cysteine + glycine + ATP = glutathione + ADP + phosphate + H(+) [RHEA:13557]
